Organism: Oryza sativa Japonica Group

Receptors in cell-cell communication lists:
1. B7F8Y1: listed by PlantPhoneDB; from orthologs
2. C7J6K0: listed by PlantPhoneDB; from orthologs
3. Os02g0629400: listed by PlantPhoneDB; from orthologs
4. Os07g0107800: listed by PlantPhoneDB; from orthologs
5. Q5JM96: listed by PlantPhoneDB; from orthologs
6. Q6K213: listed by PlantPhoneDB; from orthologs
7. Q8H3W8: listed by PlantPhoneDB; from orthologs

Ligand: PSK5
Protein name: Phytosulfokines 5